Organism: Photobacterium chitinilyticum. Proteins placed by automatic annotation (unreviewed entries).

Sub-pathway: FMN from riboflavin (ATP route)
Step 1 of 1: riboflavin kinase (EC 2.7.1.26); FAD synthase (EC 2.7.7.2). Genes: EDI28_18205 (A0A444JM87)
  riboflavin + ATP = FMN + ADP + H(+) [RHEA:14357]
  FMN + ATP + H(+) = FAD + diphosphate [RHEA:17237]

Pathway: FMN biosynthesis (cofactor biosynthesis) in Photobacterium chitinilyticum.
